allMatrix (Yeast-Species-GEMs, otherchanges): genome-scale metabolic model of Saccharomyces cerevisiae S288C

The model has 4588 reactions, 3141 metabolites and 2621 genes. Metabolites by compartment: cytoplasm 1273, mitochondrion 319, extracellular 269, endoplasmic reticulum membrane 238, lipid particle 145, mitochondrial membrane 145, endoplasmic reticulum 138, peroxisome 133, cell envelope 121, vacuolar membrane 86, nucleus 80, Golgi membrane 79, Golgi 61, vacuole 54.

Subsystems (reactions, genes):
- Reactions with no subsystem: 2494, 1948
- Biosynthesis of secondary metabolites: 604, 283
- Glycerophospholipid metabolism: 572, 37
- Glycerolipid metabolism: 331, 22
- Biosynthesis of antibiotics: 282, 205
- Exchange and demand reactions: 247, 0
- Phosphatidylinositol signaling system: 216, 19
- Inositol phosphate metabolism: 200, 19
- Biosynthesis of amino acids: 137, 124
- Steroid biosynthesis: 115, 23
- Fatty acid metabolism: 106, 21
- Carbon metabolism: 102, 110
- Peroxisome: 92, 17
- Fatty acid degradation: 91, 12
- Purine metabolism: 80, 63
- Sphingolipid metabolism: 80, 12
- Biosynthesis of unsaturated fatty acids: 79, 11
- Gluconeogenesis: 71, 45
- Glycolysis: 71, 45
- Pyrimidine metabolism: 57, 40
- 2-Oxocarboxylic acid metabolism: 54, 36
- Pyruvate metabolism: 50, 45
- Cysteine and methionine metabolism: 50, 45
- Valine, leucine and isoleucine degradation: 49, 16
- Glycine, serine and threonine metabolism: 47, 46
- Fatty acid elongation: 41, 8
- Terpenoid backbone biosynthesis: 36, 14
- Aminoacyl-tRNA biosynthesis: 36, 36
- Glyoxylate and dicarboxylate metabolism: 35, 27
- Fatty acid biosynthesis: 35, 10
- Tyrosine metabolism: 33, 27
- Autophagy - yeast: 33, 11
- Arginine and proline metabolism: 32, 19
- Citrate cycle (TCA cycle): 32, 38
- Phenylalanine, tyrosine and tryptophan biosynthesis: 31, 25
- MAPK signaling pathway - yeast: 30, 10
- Alanine, aspartate and glutamate metabolism: 30, 35
- Tryptophan metabolism: 27, 24
- Nicotinate and nicotinamide metabolism: 26, 39
- One carbon pool by folate: 26, 17
- Endocytosis: 24, 2
- Pantothenate and CoA biosynthesis: 23, 16
- Propanoate metabolism: 23, 20
- Valine, leucine and isoleucine biosynthesis: 22, 11
- Arginine biosynthesis: 22, 18
- Amino sugar and nucleotide sugar metabolism: 21, 23
- Glutathione metabolism: 21, 28
- Pentose phosphate pathway: 20, 25
- Starch and sucrose metabolism: 19, 57
- Histidine metabolism: 19, 14
- Phenylalanine metabolism: 19, 21
- Sulfur metabolism: 18, 42
- beta-Alanine metabolism: 18, 13
- Fructose and mannose metabolism: 18, 23
- Phosphonate and phosphinate metabolism: 18, 3
- Phagosome: 18, 16
- Lysine biosynthesis: 16, 17
- Mitophagy - yeast: 16, 1
- AGE-RAGE signaling pathway in diabetic complications: 16, 1
- Oxidative phosphorylation: 15, 76
- Lysine degradation: 15, 14
- Pentose and glucuronate interconversions: 15, 19
- Porphyrin and chlorophyll metabolism: 14, 13
- Galactose metabolism: 14, 45
- Thiamine metabolism: 13, 19
- Riboflavin metabolism: 12, 9
- Folate biosynthesis: 12, 9
- Selenocompound metabolism: 11, 12
- Biotin metabolism: 11, 8
- Butanoate metabolism: 10, 11
- Ubiquinone and other terpenoid-quinone biosynthesis: 10, 14
- ABC transporters: 10, 2
- Vitamin B6 metabolism: 8, 4
- Autophagy - other: 8, 2
- Glycosylphosphatidylinositol (GPI)-anchor biosynthesis: 7, 9
- Meiosis - yeast: 5, 6
- Longevity regulating pathway - multiple species: 5, 8
- Synthesis and degradation of ketone bodies: 4, 2
- Nitrogen metabolism: 4, 4
- C5-Branched dibasic acid metabolism: 3, 3
- Monobactam biosynthesis: 3, 3
- N-Glycan biosynthesis: 3, 3
- RNA degradation: 3, 2
- Taurine and hypotaurine metabolism: 3, 3
- Sesquiterpenoid and triterpenoid biosynthesis: 3, 2
- Atrazine degradation: 2, 1
- Various types of N-glycan biosynthesis: 2, 8
- Other types of O-glycan biosynthesis: 2, 10
- Carbapenem biosynthesis: 2, 2
- Cell cycle - yeast: 1, 1
- Mannose type O-glycan biosynthesis: 1, 3
- Sulfur relay system: 1, 2

Biomass reaction biomass pseudoreaction: 55.3 ATP + 55.3 H2O + lipid + protein + carbohydrate + RNA + DNA + cofactor + ion => 55.3 ADP + biomass + 55.3 H+ + 55.3 phosphate